A KEGG organism pathway
Organism: Deinococcus sp. AJ005 (Prokaryotes > Bacteria > Deinococcota > Deinococcus)
Projected from a reference pathway through KEGG orthologs, so not all of it need apply to this organism.

[Reaction sequence 1]
Step 1: 5-Phospho-alpha-D-ribose 1-diphosphate <=> 1-(5-Phospho-D-ribosyl)-ATP. 1-(5-Phospho-D-ribosyl)-ATP + Diphosphate <=> ATP + 5-Phospho-alpha-D-ribose 1-diphosphate (R01071, EC 2.4.2.17). Catalysed by ATP phosphoribosyltransferase: DAAJ005_07760; ATP phosphoribosyltransferase regulatory subunit: hisZ (DAAJ005_07765).
Step 2: 1-(5-Phospho-D-ribosyl)-ATP => Phosphoribosyl-AMP. 1-(5-Phospho-D-ribosyl)-ATP + H2O <=> Phosphoribosyl-AMP + Diphosphate (R04035, EC 3.6.1.31). Catalysed by phosphoribosyl-AMP cyclohydrolase / phosphoribosyl-ATP pyrophosphohydrolase: DAAJ005_16530.
Step 3: Phosphoribosyl-AMP => 5-(5-Phospho-D-ribosylaminoformimino)-1-(5-phosphoribosyl)-imidazole-4-carboxamide. Phosphoribosyl-AMP + H2O <=> 5-(5-Phospho-D-ribosylaminoformimino)-1-(5-phosphoribosyl)-imidazole-4-carboxamide (R04037, EC 3.5.4.19). Catalysed by phosphoribosyl-AMP cyclohydrolase / phosphoribosyl-ATP pyrophosphohydrolase: DAAJ005_16530.
Step 4: 5-(5-Phospho-D-ribosylaminoformimino)-1-(5-phosphoribosyl)-imidazole-4-carboxamide <=> N-(5'-Phospho-D-1'-ribulosylformimino)-5-amino-1-(5''-phospho-D-ribosyl)-4-imidazolecarboxamide (R04640, EC 5.3.1.16). Catalysed by phosphoribosyl isomerase A: hisA (DAAJ005_08755).
Step 5: N-(5'-Phospho-D-1'-ribulosylformimino)-5-amino-1-(5''-phospho-D-ribosyl)-4-imidazolecarboxamide => D-erythro-1-(Imidazol-4-yl)glycerol 3-phosphate. N-(5'-Phospho-D-1'-ribulosylformimino)-5-amino-1-(5''-phospho-D-ribosyl)-4-imidazolecarboxamide + L-Glutamine <=> D-erythro-1-(Imidazol-4-yl)glycerol 3-phosphate + 1-(5'-Phosphoribosyl)-5-amino-4-imidazolecarboxamide + L-Glutamate (R04558, EC 4.3.2.10). Catalysed by imidazole glycerol-phosphate synthase subunit HisF: hisF (DAAJ005_16525); imidazole glycerol-phosphate synthase subunit HisH: hisH (DAAJ005_09715).
Step 6: D-erythro-1-(Imidazol-4-yl)glycerol 3-phosphate => 3-(Imidazol-4-yl)-2-oxopropyl phosphate. D-erythro-1-(Imidazol-4-yl)glycerol 3-phosphate <=> 3-(Imidazol-4-yl)-2-oxopropyl phosphate + H2O (R03457, EC 4.2.1.19). Catalysed by imidazoleglycerol-phosphate dehydratase: hisB (DAAJ005_09710).
Step 7: 3-(Imidazol-4-yl)-2-oxopropyl phosphate <=> L-Histidinol phosphate. L-Histidinol phosphate + 2-Oxoglutarate <=> 3-(Imidazol-4-yl)-2-oxopropyl phosphate + L-Glutamate (R03243, EC 2.6.1.9). Catalysed by histidinol-phosphate aminotransferase: DAAJ005_11445, DAAJ005_12250.
Step 8: L-Histidinol phosphate => L-Histidinol. L-Histidinol phosphate + H2O <=> L-Histidinol + Orthophosphate (R03013, EC 3.1.3.15). Catalysed by histidinol-phosphatase (PHP family): DAAJ005_05280.
Step 9: L-Histidinol => L-Histidinal. L-Histidinol + NAD+ <=> L-Histidinal + NADH + H+ (R03012, EC 1.1.1.23). Catalysed by histidinol dehydrogenase: hisD (DAAJ005_16005).
Step 10: L-Histidinal => L-Histidine. L-Histidinal + H2O + NAD+ <=> L-Histidine + NADH + H+ (R01163, EC 1.1.1.23). Catalysed by histidinol dehydrogenase: hisD.

[Reaction sequence 2 (genes listed for only part of it)]
Step 1: L-Histidine => Urocanate. L-Histidine <=> Urocanate + Ammonia (R01168, EC 4.3.1.3). Catalysed by histidine ammonia-lyase: hutH (DAAJ005_11825).
Step 2: Urocanate => 4-Imidazolone-5-propanoate. 4-Imidazolone-5-propanoate <=> Urocanate + H2O (R02914, EC 4.2.1.49). Catalysed by urocanate hydratase: hutU (DAAJ005_11845).
Step 3: 4-Imidazolone-5-propanoate => N-Formimino-L-glutamate. 4-Imidazolone-5-propanoate + H2O <=> N-Formimino-L-glutamate (R02288, EC 3.5.2.7). Catalysed by imidazolonepropionase: hutI (DAAJ005_11830).
Step 4: N-Formimino-L-glutamate => N-Formyl-L-glutamate. Reaction R02286. No gene is listed for this step.
Step 5: N-Formyl-L-glutamate => L-Glutamate. Reaction R00525. No gene is listed for this step.

[Further reactions]
Imidazole-4-acetaldehyde => Imidazole-4-acetate. Imidazole-4-acetaldehyde + NAD+ + H2O <=> Imidazole-4-acetate + NADH + H+ (R04065, EC 1.2.1.3). Catalysed by aldehyde dehydrogenase (NAD+): DAAJ005_07560.

This pathway is Histidine metabolism - Deinococcus sp. AJ005.
KEGG pathway dein00340
Class: Metabolism > Amino acid metabolism

[Modules complete in this genome]
Histidine biosynthesis, PRPP => histidine (M00026)
